Organism: Drosophila melanogaster

Inferred computationally, by protein orthology, from the curated human pathway; names of forms and residue numbers follow that pathway's proteins.

Steps in order:

1. PMP34-mediated exchange of cytosolic ATP for peroxisomal AMP
Reaction: ATP [cytosol] + AMP [peroxisomal matrix] -> AMP [cytosol] + ATP(4-) [peroxisomal matrix]
Enzyme or catalyst: PMP34 [peroxisomal membrane], adenine nucleotide transmembrane transporter activity
Evidence (PubMed): 12445829, 9874197, 16756494
Followed by: step 5, step 2

2. phytanate + CoA-SH + ATP => phytanoyl-CoA + AMP + pyrophosphate
Reaction: CoA-SH + Phytanate + ATP(4-) -> AMP + Phytanoyl-CoA + PPi
Compartment: peroxisomal matrix
Enzyme or catalyst: Homologues of SLC27A2 [peroxisomal membrane], phytanate-CoA ligase activity (EC 6.2.1.24)
Where:
  CoA-SH = coenzyme A(4-)
  Homologues of SLC27A2 = any of Fatp1(1-620), Fatp2(1-620), Fatp3(1-620)
Evidence (PubMed): 10198260
Followed by: step 1

3. 2-hydroxyphytanoyl-CoA => pristanal + formyl-CoA
Reaction: 3S2HPhy-CoA -> FOR-CoA + Pristanal
Compartment: peroxisomal matrix
Enzyme or catalyst: HACL1 tetramer, carbon-carbon lyase activity (EC 4.1)
Where:
  3S2HPhy-CoA = 2-hydroxyphytanoyl-CoA(4-)
  FOR-CoA = formyl-CoA(4-)
  HACL1 tetramer = complex of 4 HACL1 holoenzyme monomer
  HACL1 holoenzyme monomer = complex of TPP, Hacl, Mg2+
  TPP = thiamine(1+) diphosphate(3-)
Evidence (PubMed): 10468558, 9166898
Followed by: step 4

4. ALDH3A2-2 oxidizes pristanal to pristanate
Reaction: H2O + NAD + Pristanal -> NADH + pristanate + 2 H+
Compartment: peroxisomal matrix
Enzyme or catalyst: ALDH3A2-2 dimer [peroxisomal membrane], aldehyde dehydrogenase (NAD+) activity (EC 1.2.1.3)
Where:
  ALDH3A2-2 dimer = complex of 2 Aldh-III(1-485)
Evidence (PubMed): 9133646, 17510064, 11341778, 11306053, 19965611
Followed by: step 5

5. pristanate + CoA-SH + ATP => pristanoyl-CoA + AMP + pyrophosphate
Reaction: CoA-SH + pristanate + ATP(4-) -> pristanoyl-CoA + AMP + PPi
Compartment: peroxisomal matrix
Enzyme or catalyst: Homologues of SLC27A2 [peroxisomal membrane], pristanate-CoA ligase activity (EC 6.2.1)
Evidence (PubMed): 10198260, 9662422
Leads on, in another pathway, to: (2R)-pristanoyl-CoA => (2S)-pristanoyl-CoA

Participating genes (6): Aldh-III, Fatp1, Fatp2, Fatp3, Hacl, PMP34

Name of the pathway: Alpha-oxidation of phytanate
Reactome R-DME-389599; GO: fatty acid alpha-oxidation (GO:0001561)

Parent pathway: Peroxisomal lipid metabolism

Evidence (PubMed): 12633678, 4177872